N-acetylneuraminate degradation in Prevotella micans F0438

Class: Amino-sugar metabolism. Proteins placed by automatic annotation (unreviewed entries).

Sub-pathway: D-fructose 6-phosphate from N-acetylneuraminate
Step 5 of 5: glucosamine-6-phosphate deaminase (EC 3.5.99.6). Genes: nagB (HMPREF9140_01041, H1Q2A3)
  alpha-D-glucosamine 6-phosphate + H2O = beta-D-fructose 6-phosphate + NH4(+) [RHEA:12172]
